# Brast01G176300 targets

Organism: Brachypodium stacei
Source: PlantRegMap
Method: promoter motif matches that lie in conserved elements or pass the FunTFBS conservation filter

Targets with a functional binding site (FunTFBS) (18):
Brast07G088000, Brast06G201800, Brast01G008300, Brast01G121800, Brast01G361300, Brast09G232800, Brast10G199600, Brast04G053600, Brast10G131200, Brast09G111700, Brast04G343200, Brast10G047100, Brast03G144900, Brast08G133900, Brast04G326100, Brast06G223000, Brast02G109400, Brast08G047300

Targets with a motif in a conserved element (67):
Brast02G018600, Brast10G093400, Brast03G112900, Brast02G201200, Brast01G172300, Brast02G035400, Brast02G169700, Brast02G292100, Brast03G288800, Brast01G153000, Brast04G185000, Brast05G193900, Brast02G294700, Brast02G207100, Brast04G060200, Brast04G184900, Brast03G121800, Brast01G126800, Brast07G085900, Brast02G041600, Brast07G017400, Brast01G273400, Brast05G189200, Brast04G179300, Brast01G319500,
Brast09G012000, Brast08G132300, Brast05G279300, Brast01G066300, Brast02G276600, Brast01G337200, Brast02G211300, Brast09G103300, Brast09G195500, Brast02G011800, Brast10G139200, Brast03G082500, Brast07G182700, Brast10G146900, Brast05G117900, Brast04G119200, Brast05G280600, Brast01G121900, Brast04G140200, Brast04G017400, Brast07G018000, Brast03G243400, Brast10G095400, Brast04G162600, Brast06G209200,
Brast02G098900, Brast07G223000, Brast04G167200, Brast01G200500, Brast01G176300, Brast06G227400, Brast02G338100, Brast01G106900, Brast02G190300, Brast09G083200, Brast01G196000, Brast05G192900, Brast02G292900, Brast02G385800, Brast02G077300, Brast10G093500, Brast02G028600
